Pathway: Monobactam biosynthesis - Neisseria lisongii
KEGG pathway nls00261
Organism: Neisseria lisongii (Prokaryotes > Bacteria > Betaproteobacteria > Neisseria)
The steps and any description are KEGG's general ones. This genome's genes are matched to them by orthology.
Class: Metabolism > Biosynthesis of other secondary metabolites

## Reactions
  L-Aspartate => 4-Phospho-L-aspartate. ATP + L-Aspartate <=> ADP + 4-Phospho-L-aspartate (R00480, EC 2.7.2.4). Catalysed by aspartate kinase: PJU73_05310.
  Sulfate => Adenylyl sulfate. ATP + Sulfate <=> Diphosphate + Adenylyl sulfate (R00529, EC 2.7.7.4). Catalysed by sulfate adenylyltransferase subunit 1: PJU73_04290; sulfate adenylyltransferase subunit 2: cysD (PJU73_03600).
  Pyruvate + L-Aspartate 4-semialdehyde => (2S,4S)-4-Hydroxy-2,3,4,5-tetrahydrodipicolinate. L-Aspartate 4-semialdehyde + Pyruvate <=> (2S,4S)-4-Hydroxy-2,3,4,5-tetrahydrodipicolinate + H2O (R10147, EC 4.3.3.7). Catalysed by 4-hydroxy-tetrahydrodipicolinate synthase: dapA (PJU73_00915), dapA (PJU73_03210).
  (2S,4S)-4-Hydroxy-2,3,4,5-tetrahydrodipicolinate => 2,3,4,5-Tetrahydrodipicolinate. 2,3,4,5-Tetrahydrodipicolinate + NAD+ + H2O <=> (2S,4S)-4-Hydroxy-2,3,4,5-tetrahydrodipicolinate + NADH + H+ (R04198, EC 1.17.1.8). Catalysed by 4-hydroxy-tetrahydrodipicolinate reductase: dapB (PJU73_09175).
  (2S,4S)-4-Hydroxy-2,3,4,5-tetrahydrodipicolinate => 2,3,4,5-Tetrahydrodipicolinate. 2,3,4,5-Tetrahydrodipicolinate + NADP+ + H2O <=> (2S,4S)-4-Hydroxy-2,3,4,5-tetrahydrodipicolinate + NADPH + H+ (R04199, EC 1.17.1.8). Catalysed by 4-hydroxy-tetrahydrodipicolinate reductase: dapB.

## Other genes on the map
  asd (PJU73_06475): aspartate-semialdehyde dehydrogenase [K00133; EC 1.2.1.11]
